Terpenoid biosynthesis in Aspergillus homomorphus CBS 101889

Class: Secondary metabolite biosynthesis. Proteins placed by automatic annotation (unreviewed entries).

Member: 4-hydroxybenzoate polyprenyltransferase (EC 2.5.1.39). Genes: BO97DRAFT_336578 (A0A395I965)
  an all-trans-polyprenyl diphosphate + 4-hydroxybenzoate = a 4-hydroxy-3-(all-trans-polyprenyl)benzoate + diphosphate [RHEA:44504]
Other members. Genes: BO97DRAFT_451714 (A0A395HXF5), BO97DRAFT_447772 (A0A395IBJ2)
